Organism: Gallus gallus

Inferred computationally, by protein orthology, from the curated human pathway; names of forms and residue numbers follow that pathway's proteins.

Steps, following the curated links (steps without a link are placed after those that make their inputs):

Step 1: AQP1 tetramer transports CO2 from extracellular region to cytosol
Reaction: CO2 [extracellular region] -> CO2 [cytosol]
Catalysed by: AQP1 tetramer [plasma membrane], carbon dioxide transmembrane transporter activity
Where:
  AQP1 tetramer = complex of 4 AQP1
Evidence (PubMed): 9486145, 17012249, 12754312, 19273840, 16563834
Follows, from another pathway: IDH2 dimer decarboxylates isocitrate; OGDH dimer decarboxylates 2-OG
Followed by: step 5, step 3

Step 2: RHAG transports CO2 from extracellular region to cytosol
Reaction: CO2 [extracellular region] -> CO2 [cytosol]
Catalysed by: RHAG [plasma membrane], carbon dioxide transmembrane transporter activity
Evidence (PubMed): 17712059, 19273840, 16563834
Follows, from another pathway: IDH2 dimer decarboxylates isocitrate; OGDH dimer decarboxylates 2-OG
Followed by: step 5, step 3

Step 3: CA1:Zn2+,CA2:Zn2+ hydrate CO2 to HCO3-
Reaction: CO2 + H2O -> H+ + HCO3-
Takes place in: cytosol
Catalysed by: CA2:Zn2+, carbonate dehydratase activity (EC 4.2.1.1)
Where:
  HCO3- = hydrogencarbonate
  CA2:Zn2+ = complex of CA2, Zn2+
Evidence (PubMed): 9336012, 1554744, 6819139, 6433979, 6407977, 234739, 3080418, 4994926
Followed by: step 4

Step 4: SLC4A1 exchanges cytosolic HCO3- for extracellular Cl-
Reaction: Cl- [extracellular region] + HCO3- [cytosol] -> Cl- [cytosol] + HCO3- [extracellular region]
Catalysed by: SLC4A1 dimer [plasma membrane], solute:inorganic anion antiporter activity
Where:
  SLC4A1 dimer = complex of 2 SLC4A1
Evidence (PubMed): 8972395, 12933803, 11606574
Leads on, in another pathway, to: H+ + HCO3- -> H2O + CO2

Step 5: Bohr Effect
Reaction: 4 CO2 + 4 H+ + OxyHbA -> 4 O2 + Protonated Carbamino DeoxyHbA
Takes place in: cytosol
Where:
  OxyHbA = complex of 2 Hemoglobin beta:ferroheme b:oxygen, 2 Hemoglobin alpha:ferroheme b:oxygen
  Hemoglobin beta:ferroheme b:oxygen = complex of Homologues of HBB, O2, ferroheme
  Homologues of HBB = any of HBE1, HBB, HBB (HBE)
  ferroheme = ferroheme b(2-)
  Hemoglobin alpha:ferroheme b:oxygen = complex of HBA1, O2, ferroheme
  Protonated Carbamino DeoxyHbA = complex of 2 Protonated Carbamino Hemoglobin alpha:ferroheme b, 2 Protonated Carbamino Hemoglobin beta: ferroheme b
  Protonated Carbamino Hemoglobin alpha:ferroheme b = complex of CO-H+-HBA1, ferroheme
  CO-H+-HBA1: with carboxylated residue at 2, protonated residue
  Protonated Carbamino Hemoglobin beta: ferroheme b = complex of ferroheme, Homologues of CO-H+-HBB
  Homologues of CO-H+-HBB = any of HBE1 {carboxylated residue at 2, protonated residue}, CO-H+-HBB, CO-H+-HBB (HBE)
  CO-H+-HBB: with carboxylated residue at 2, protonated residue
  CO-H+-HBB (HBE): with carboxylated residue at 2, protonated residue
Evidence (PubMed): 4514311, 10529219, 1395, 20230836, 14958, 3136125, 21041929, 4647257, 4975618, 16994616, 8300612, 16992238, 5656372, 17990881, 20162361

Step 6: H2O + CO2 -> H+ + HCO3-
Reaction: H2O + CO2 -> HCO3- + H+
Takes place in: extracellular region
Catalysed by: CA4:Zn2+ [plasma membrane], carbonate dehydratase activity (EC 4.2.1.1)
Where:
  CA4:Zn2+ = complex of Zn2+, N-seryl-glycosylphosphatidylinositolethanolamine-CA4
  N-seryl-glycosylphosphatidylinositolethanolamine-CA4: with N-seryl-glycosylphosphatidylinositolethanolamine at 284
Evidence (PubMed): 9336012, 10090333, 2111324, 9054574, 15501038, 1311094
Follows, from another pathway: IDH2 dimer decarboxylates isocitrate; OGDH dimer decarboxylates 2-OG

Step 7: CYB5Rs reduce MetHb to HbA
Reaction: NADH + MetHb -> NAD + H+ + HbA
Takes place in: cytosol
Catalysed by: CYB5Rs [endoplasmic reticulum membrane], cytochrome-b5 reductase activity, acting on NAD(P)H (EC 1.6.2.2)
Where:
  MetHb = complex of 2 Hemoglobin alpha:ferriheme b, 2 Hemoglobin beta:ferriheme b
  Hemoglobin alpha:ferriheme b = complex of HBA1, FeHM
  FeHM = ferriheme b
  Hemoglobin beta:ferriheme b = complex of Homologues of HBB, FeHM
  HbA = complex of 2 Hemoglobin beta:ferroheme b, 2 Hemoglobin alpha:ferroheme b
  Hemoglobin beta:ferroheme b = complex of Homologues of HBB, ferroheme
  Hemoglobin alpha:ferroheme b = complex of HBA1, ferroheme
  CYB5Rs = any of CYB5R2, CYB5R4, CYB5RL (LOC112529965)
Evidence (PubMed): 15858218, 10611283, 15131110

Step 8: CA1:Zn2+,CA2:Zn2+ bind CA inhibitors
Reaction: CA2:Zn2+ + CA inhibitors -> CA1:Zn2+,CA2:Zn2+:CA inhibitors
Takes place in: cytosol
Where:
  CA inhibitors = any of methocarbamol, methazolamide, zonisamide, acetazolamide, topiramate, diclofenamide, ethoxzolamide, brinzolamide, dorzolamide, sultiame
  methocarbamol = methocarbamol [Guide to Pharmacology:6829]
  methazolamide = methazolamide [Guide to Pharmacology:6828]
  zonisamide = zonisamide [Guide to Pharmacology:7047]
  acetazolamide = acetazolamide [Guide to Pharmacology:6792]
  topiramate = topiramate [Guide to Pharmacology:6849]
  diclofenamide = diclofenamide [Guide to Pharmacology:6807]
  ethoxzolamide = ethoxzolamide [Guide to Pharmacology:6814]
  brinzolamide = brinzolamide [Guide to Pharmacology:6797]
  dorzolamide = dorzolamide [Guide to Pharmacology:6810]
  sultiame = Sultiame [PubChem Compound:5356]
  CA1:Zn2+,CA2:Zn2+:CA inhibitors = complex of CA2:Zn2+, CA inhibitors
Evidence (PubMed): 19668749, 10614682, 23514045, 12500287, 25937211, 9143858, 18336310, 8070313, 8875343

Participating genes (12): AQP1, CA2, CA4, CYB5R2, CYB5R4, HBA1, HBB, HBE, HBE1, LOC112529965, RHAG, SLC4A1

Pathway: Erythrocytes take up carbon dioxide and release oxygen
Reactome R-GGA-1237044; GO: bicarbonate transport (GO:0015701)

Part of: O2/CO2 exchange in erythrocytes

Evidence (PubMed): 15491402, 19879980, 10747205